Carbohydrate-active enzymes of one genome, by CAZy family (locus or protein name [GenBank protein]).
Glycoside Hydrolases (GH) in 40 proteins; GlycosylTransferases (GT) in 38 proteins; Polysaccharide Lyases (PL) in 2 proteins; Carbohydrate Esterases (CE) in 4 proteins; Auxiliary Activitys (AA) in 2 proteins; Carbohydrate-Binding Modules (CBM) in 16 proteins

GH2 (1): LBG_11240 [QBL45121.1]
GH3 (3): LBG_07675 [QBL44454.1]; LBG_18840 [QBL46517.1]; LBG_04920 [QBL43949.1]
GH13 (4): LBG_15855 [QBL45972.1]; LBG_15830 [QBL45968.1]; LBG_08385 (TreY) [QBL44591.1]; LBG_08910 [QBL44691.1]
GH15 (1): LBG_04390 [QBL46915.1]
GH18 (1): LBG_05700 [QBL44090.1]
GH19 (1): LBG_07290 [QBL44387.1]
GH20 (1): LBG_03050 [QBL43604.1]
GH23 (3): LBG_02300 [QBL43464.1]; LBG_14005 [QBL45625.1]; LBG_03120 [QBL43618.1]
GH23+CBM50 (2): LBG_05440 [QBL44043.1]; LBG_16750 [QBL46140.1]
GH31+CBM32+CBM51 (1): LBG_00985 [QBL43224.1]
GH73 (1): LBG_10660 (FlgJ) [QBL45011.1]
GH77 (1): LBG_08380 [QBL44590.1]
GH92 (3): LBG_08630 [QBL46945.1]; LBG_03445 [QBL43677.1]; LBG_11265 [QBL45126.1]
GH97 (1): LBG_15845 [QBL45971.1]
GH102 (1): LBG_20040 [QBL47040.1]
GH103 (2): LBG_20805 [QBL46871.1]; LBG_02945 (MltB) [QBL43583.1]
GH104 (1): LBG_16455 [QBL46087.1]
GH109 (1): LBG_00995 [QBL46882.1]
GH144 (1): LBG_06330 [QBL44206.1]
GH186 (1): LBG_20365 [QBL46790.1]
GHnc (4): LBG_07230 [QBL44376.1]; LBG_19850 [QBL47037.1]; LBG_02950 [QBL43584.1]; LBG_16560 (MltG) [QBL46107.1]
GT1 (1): LBG_00220 [QBL43083.1]
GT2 (12): LBG_09295 [QBL44765.1]; LBG_10185 [QBL44925.1]; LBG_04460 [QBL43864.1]; LBG_06155 (PgaC) [QBL44173.1]; LBG_10585 [QBL44996.1]; LBG_00385 [QBL43116.1]; LBG_19730 [QBL46676.1]; LBG_02210 [QBL43449.1]; LBG_11425 [QBL45156.1]; LBG_17970 [QBL46351.1]; LBG_00170 [QBL43074.1]; LBG_02535 (MdoH) [QBL43506.1]
GT4 (5): LBG_05550 [QBL44063.1]; LBG_03455 [QBL43679.1]; LBG_16920 [QBL46163.1]; LBG_18055 [QBL46367.1]; LBG_02205 [QBL43448.1]
GT4+GT2 (1): LBG_18060 [QBL46368.1]
GT5 (1): LBG_08365 (GlgA) [QBL44587.1]
GT9 (1): LBG_16705 [QBL46132.1]
GT19 (1): LBG_14555 [QBL45729.1]
GT20 (1): LBG_04385 (OtsA) [QBL43851.1]
GT28 (1): LBG_10325 (MurG) [QBL44952.1]
GT30 (1): LBG_03475 [QBL43682.1]
GT41 (1): LBG_17440 [QBL46256.1]
GT51 (4): LBG_11420 (MrcB) [QBL46977.1]; LBG_04640 (PbpC) [QBL43899.1]; LBG_03990 [QBL43778.1]; LBG_04455 [QBL43863.1]
GT119 (3): LBG_10330 (FtsW) [QBL44953.1]; LBG_02935 (RodA) [QBL43581.1]; LBG_02940 (RodA) [QBL43582.1]
GT121 (2): LBG_02200 [QBL43447.1]; LBG_03460 [QBL43680.1]
GTnc (2): LBG_17935 [QBL46344.1]; LBG_10590 [QBL44997.1]
PL6 (1): LBG_09090 [QBL44725.1]
PL17 (1): LBG_09085 [QBL44724.1]
CE4+GH153 (1): LBG_06160 (PgaB) [QBL44174.1]
CE9 (2): LBG_00960 (NagA) [QBL43220.1]; LBG_03080 (NagA) [QBL43610.1]
CE11 (1): LBG_10295 [QBL44946.1]
AA10+CBM73 (2): LBG_00630 [QBL43161.1]; LBG_00625 [QBL43160.1]
CBM12+GH18 (1): LBG_17815 [QBL46321.1]
CBM13+CBM13 (1): LBG_16390 [QBL46074.1]
CBM32 (1): LBG_06350 [QBL44210.1]
CBM48+GH13 (3): LBG_08370 [QBL44588.1]; LBG_08395 (GlgX) [QBL44593.1]; LBG_08375 (TreZ) [QBL44589.1]
CBM50 (4): LBG_01700 [QBL43353.1]; LBG_02175 [QBL43442.1]; LBG_13410 [QBL45523.1]; LBG_05170 [QBL43997.1]

This is Stenotrophomonas maltophilia SVIA2.